A KEGG organism pathway
Organism: Colwellia psychrerythraea (Prokaryotes > Bacteria > other Gammaproteobacteria > Colwellia)
Projected from a reference pathway through KEGG orthologs, so not all of it need apply to this organism.

## Reactions
* 3-Oxo-OPC8-CoA => OPC6-CoA. OPC6-CoA + Acetyl-CoA <=> CoA + 3-Oxo-OPC8-CoA (R07891, EC 2.3.1.16). Catalysed by acetyl-CoA acyltransferase: fadA (CPS_0392), fadI (CPS_3157).
* 3-Oxo-OPC6-CoA => OPC4-CoA. OPC4-CoA + Acetyl-CoA <=> CoA + 3-Oxo-OPC6-CoA (R07895, EC 2.3.1.16). Catalysed by acetyl-CoA acyltransferase: fadA, fadI.
* 3-Oxo-OPC4-CoA => (+)-7-Isojasmonic acid CoA. (+)-7-Isojasmonic acid CoA + Acetyl-CoA <=> CoA + 3-Oxo-OPC4-CoA (R07899, EC 2.3.1.16). Catalysed by acetyl-CoA acyltransferase: fadA, fadI.
* Phosphatidylcholine => (9Z,12Z,15Z)-Octadecatrienoic acid. Phosphatidylcholine + H2O <=> 1-Acyl-sn-glycero-3-phosphocholine + (9Z,12Z,15Z)-Octadecatrienoic acid (R07859, EC 3.1.1.4). Catalysed by phospholipase A1/A2: pldA (CPS_1960).
* Phosphatidylcholine => (9Z,12Z,15Z)-Octadecatrienoic acid. Phosphatidylcholine + H2O <=> 2-Acyl-sn-glycero-3-phosphocholine + (9Z,12Z,15Z)-Octadecatrienoic acid (R07860, EC 3.1.1.32). Catalysed by phospholipase A1/A2: pldA.

Name of this pathway: alpha-Linolenic acid metabolism - Colwellia psychrerythraea
KEGG pathway cps00592
Class: Metabolism > Lipid metabolism
